Coenzyme A biosynthesis in Actinacidiphila alni

Class: Cofactor biosynthesis. Proteins placed by automatic annotation (unreviewed entries).

Sub-pathway: CoA from (R)-pantothenate
Step 1 of 5: pantothenate kinase (EC 2.7.1.33). Genes: coaA (SAMN05216251_105226, A0A1I2DGZ7), coaX (SAMN05216251_1246, A0A1I2KMH8)
  (R)-pantothenate + ATP = (R)-4'-phosphopantothenate + ADP + H(+) [RHEA:16373]
Step 3 of 5: phosphopantothenoylcysteine decarboxylase (EC 4.1.1.36); phosphopantothenate--cysteine ligase (CTP) (EC 6.3.2.5). Genes: coaBC (SAMN05216251_104189, A0A1I2C7T9)
  N-[(R)-4-phosphopantothenoyl]-L-cysteine + H(+) = (R)-4'-phosphopantetheine + CO2 [RHEA:16793]
  (R)-4'-phosphopantothenate + L-cysteine + CTP = N-[(R)-4-phosphopantothenoyl]-L-cysteine + CMP + diphosphate + H(+) [RHEA:19397]
Step 4 of 5: pantetheine-phosphate adenylyltransferase (EC 2.7.7.3). Genes: coaD (SAMN05216251_121112, A0A1I2K6X9)
  (R)-4'-phosphopantetheine + ATP + H(+) = 3'-dephospho-CoA + diphosphate [RHEA:19801]
Step 5 of 5: dephospho-CoA kinase (EC 2.7.1.24). Genes: coaE (SAMN05216251_109161, A0A1I2GME3)
  3'-dephospho-CoA + ATP = ADP + CoA + H(+) [RHEA:18245]
